RNA biosynthesis > organelle machinery > RNA polymerase activities > plastid-encoded RNA polymerase (PEP) complex > regulatory co-factor components > FSD2-interacting component PRDA1
Elaeis guineensis, MapMan bin assignment (PLAZA 5.0)

Identifier: 15.6.1.2.3.10
Parent bin: RNA biosynthesis > organelle machinery > RNA polymerase activities > plastid-encoded RNA polymerase (PEP) complex > regulatory co-factor components

Genes assigned to this bin (1):
- p5.00_sc00603_p0004
